Organism: Verticiella sediminum. Proteins placed by automatic annotation (unreviewed entries).

Sub-pathway: 2-hydroxy-3-oxobutyl phosphate from D-ribulose 5-phosphate
Step 1 of 1: 3,4-dihydroxy-2-butanone-4-phosphate synthase (EC 4.1.99.12). Genes: ribB (FOZ76_14390, A0A556AKM7), ribB (FOZ76_05415, A0A556AXC0)
  D-ribulose 5-phosphate = (2S)-2-hydroxy-3-oxobutyl phosphate + formate + H(+) [RHEA:18457]

Sub-pathway: 5-amino-6-(D-ribitylamino)uracil from GTP
Step 2 of 4: diaminohydroxyphosphoribosylaminopyrimidine deaminase (EC 3.5.4.26); 5-amino-6-(5-phosphoribosylamino)uracil reductase (EC 1.1.1.193). Genes: ribD (FOZ76_17095, A0A556AJN6)
  2,5-diamino-6-hydroxy-4-(5-phosphoribosylamino)-pyrimidine + H2O + H(+) = 5-amino-6-(5-phospho-D-ribosylamino)uracil + NH4(+) [RHEA:21868]
  5-amino-6-(5-phospho-D-ribitylamino)uracil + NADP(+) = 5-amino-6-(5-phospho-D-ribosylamino)uracil + NADPH + H(+) [RHEA:17845]

Sub-pathway: riboflavin from 2-hydroxy-3-oxobutyl phosphate and 5-amino-6-(D-ribitylamino)uracil
Step 1 of 2: 6,7-dimethyl-8-ribityllumazine synthase (EC 2.5.1.78). Genes: ribH (FOZ76_05420, A0A556AXD2)
  (2S)-2-hydroxy-3-oxobutyl phosphate + 5-amino-6-(D-ribitylamino)uracil = 6,7-dimethyl-8-(1-D-ribityl)lumazine + phosphate + 2 H2O + H(+) [RHEA:26152]

Pathway: riboflavin biosynthesis (cofactor biosynthesis) in Verticiella sediminum.
